# Nucleotide metabolism > purines > catabolism > NSH1-NSH2 nucleoside hydrolase heterodimer > component NSH2

Organism: Davidia involucrata
Source: MapMan bin assignment (PLAZA 5.0)

Genes assigned to this bin (1):
- Dinv13679

Identifier: 6.1.5.3.2
Parent bin: Nucleotide metabolism > purines > catabolism > NSH1-NSH2 nucleoside hydrolase heterodimer
